MapMan bin: Cell wall organisation > cellulose > cellulose synthase complex (CSC) > secondary cell wall CSC > regulatory protein (TED)
Species: Glycine max
Database: MapMan bin assignment (MapMan store resource 533)
Identifier: 21.1.1.5.1
Parent bin: Cell wall organisation > cellulose > cellulose synthase complex (CSC) > secondary cell wall CSC

Genes assigned to this bin (2):
- LOC100787272 (protein TRACHEARY ELEMENT DIFFERENTIATION-RELATED 7)
- LOC100788862 (protein TRACHEARY ELEMENT DIFFERENTIATION-RELATED 7)
